Ascorbate and aldarate metabolism - Caldalkalibacillus thermarum
KEGG pathway cthu00053
Organism: Caldalkalibacillus thermarum (Prokaryotes > Bacteria > Bacilli > Caldalkalibacillus)
Derived from the reference map by orthology, which does not show that the pathway is active here.
Only part of this genome's gene assignments is listed here.
Class: Metabolism > Carbohydrate metabolism

[Reactions]
- D-Glucuronolactone <=> D-Glucarate. D-Glucuronolactone + NAD+ + 2 H2O <=> D-Glucarate + NADH + H+ (R02957, EC 1.2.1.3). Catalysed by aldehyde dehydrogenase (NAD+): HUR95_01470, HUR95_07910.
- 2,5-Dioxopentanoate <=> 2-Oxoglutarate. 2,5-Dioxopentanoate + NADP+ + H2O <=> 2-Oxoglutarate + NADPH + H+ (R00264, EC 1.2.1.3). Catalysed by aldehyde dehydrogenase (NAD+): HUR95_01470, HUR95_07910.
